Target: Lipt1
Organism: Rattus norvegicus (translated from human by orthology)
Identifier: A0A8I5ZRJ8

Regulation collected from pathway and interaction resources:
1. Binding partners, no direction known: Prkca [HINT, IntAct; PMID 33961781, 32814053]; Tpi1 [HPRD, SPIKE; PMID 16169070]; Tpi1l1 [HPRD, SPIKE; PMID 16169070]; Tpi1l2 [HPRD, SPIKE; PMID 16169070]